A KEGG organism pathway
Organism: Abyssibius alkaniclasticus (Prokaryotes > Bacteria > Alphaproteobacteria > Abyssibius)
Derived from the reference map by orthology, which does not show that the pathway is active here.
Only part of this genome's gene assignments is listed here.

## Reaction sequence 1 (genes listed for only part of it)
(1) L-Glutamate => L-Glutamyl 5-phosphate. ATP + L-Glutamate <=> ADP + L-Glutamyl 5-phosphate (R00239, EC 2.7.2.11). Catalysed by glutamate 5-kinase: proB (LGT41_0011540).
(2) L-Glutamyl 5-phosphate => L-Glutamate 5-semialdehyde. Reaction R03313.
(3) L-Glutamate 5-semialdehyde <=> (S)-1-Pyrroline-5-carboxylate. L-Glutamate 5-semialdehyde <=> (S)-1-Pyrroline-5-carboxylate + H2O (R03314). Non-enzymatic.
(4) (S)-1-Pyrroline-5-carboxylate <=> L-Proline. L-Proline + NADP+ <=> (S)-1-Pyrroline-5-carboxylate + NADPH + H+ (R01251, EC 1.5.1.2). Catalysed by pyrroline-5-carboxylate reductase: proC (LGT41_0001445).

## Reaction sequence 2
(1) L-Proline => (S)-1-Pyrroline-5-carboxylate. L-Proline + Quinone <=> (S)-1-Pyrroline-5-carboxylate + Hydroquinone (R01253, EC 1.5.5.2). Catalysed by RHH-type transcriptional regulator, proline utilization regulon repressor / proline dehydrogenase / delta 1-pyrroline-5-carboxylate dehydrogenase: putA (LGT41_0002230).
(2) (S)-1-Pyrroline-5-carboxylate <=> L-Glutamate 5-semialdehyde. L-Glutamate 5-semialdehyde <=> (S)-1-Pyrroline-5-carboxylate + H2O (R03314). Non-enzymatic.
(3) L-Glutamate 5-semialdehyde => L-Glutamate. L-Glutamate 5-semialdehyde + NADP+ + H2O <=> L-Glutamate + NADPH + H+ (R13148, EC 1.2.1.88). Catalysed by RHH-type transcriptional regulator, proline utilization regulon repressor / proline dehydrogenase / delta 1-pyrroline-5-carboxylate dehydrogenase: putA.

## Further reactions
  Agmatine => Putrescine. Agmatine + H2O <=> Putrescine + Urea (R01157, EC 3.5.3.11). Catalysed by agmatinase: speB (LGT41_0007745).
  N4-Acetylaminobutanal => 4-Acetamidobutanoate. N4-Acetylaminobutanal + NAD+ + H2O <=> 4-Acetamidobutanoate + NADH + H+ (R05050, EC 1.2.1.3). Catalysed by aldehyde dehydrogenase (NAD+): LGT41_0007285, LGT41_0008305, LGT41_0008325, LGT41_0014315.
  gamma-L-Glutamylputrescine => gamma-Glutamyl-gamma-aminobutyraldehyde. gamma-L-Glutamylputrescine + H2O + Oxygen <=> gamma-Glutamyl-gamma-aminobutyraldehyde + Ammonia + Hydrogen peroxide (R07415, EC 1.4.3.-). Catalysed by gamma-glutamylputrescine oxidase: LGT41_0007755.
  (S)-1-Pyrroline-5-carboxylate <=> L-Proline. L-Proline + NAD+ <=> (S)-1-Pyrroline-5-carboxylate + NADH + H+ (R01248, EC 1.5.1.2). Catalysed by pyrroline-5-carboxylate reductase: proC.
  L-Arginine => L-Ornithine. L-Arginine + H2O <=> L-Ornithine + Urea (R00551, EC 3.5.3.1). Catalysed by arginase: rocF (LGT41_0000300).
  4-Aminobutyraldehyde => 4-Aminobutanoate. 4-Aminobutyraldehyde + NADP+ + H2O <=> 4-Aminobutanoate + NADPH + H+ (R01986, EC 1.2.1.3). Catalysed by aldehyde dehydrogenase (NAD+): LGT41_0007285, LGT41_0008305, LGT41_0008325, LGT41_0014315.
  4-Aminobutyraldehyde => 4-Aminobutanoate. 4-Aminobutyraldehyde + NAD+ + H2O <=> 4-Aminobutanoate + NADH + H+ (R02549, EC 1.2.1.3). Catalysed by aldehyde dehydrogenase (NAD+): LGT41_0007285, LGT41_0008305, LGT41_0008325, LGT41_0014315.
  L-Glutamate 5-semialdehyde => L-Glutamate. L-Glutamate 5-semialdehyde + NAD+ + H2O <=> L-Glutamate + NADH + H+ (R00245, EC 1.2.1.88). Catalysed by RHH-type transcriptional regulator, proline utilization regulon repressor / proline dehydrogenase / delta 1-pyrroline-5-carboxylate dehydrogenase: putA.
  (S)-1-Pyrroline-5-carboxylate => L-Glutamate. (S)-1-Pyrroline-5-carboxylate + NAD+ + 2 H2O <=> L-Glutamate + NADH + H+ (R00707, EC 1.2.1.88). Catalysed by RHH-type transcriptional regulator, proline utilization regulon repressor / proline dehydrogenase / delta 1-pyrroline-5-carboxylate dehydrogenase: putA.
  L-1-Pyrroline-3-hydroxy-5-carboxylate => Hydroxyproline. Hydroxyproline + NAD+ <=> L-1-Pyrroline-3-hydroxy-5-carboxylate + NADH + H+ (R03291, EC 1.5.1.2). Catalysed by pyrroline-5-carboxylate reductase: proC.
  L-1-Pyrroline-3-hydroxy-5-carboxylate => Hydroxyproline. Hydroxyproline + NADP+ <=> L-1-Pyrroline-3-hydroxy-5-carboxylate + NADPH + H+ (R03293, EC 1.5.1.2). Catalysed by pyrroline-5-carboxylate reductase: proC.
  L-4-Hydroxyglutamate semialdehyde => L-erythro-4-Hydroxyglutamate. L-erythro-4-Hydroxyglutamate + NADH + H+ <=> L-4-Hydroxyglutamate semialdehyde + NAD+ + H2O (R05051, EC 1.2.1.88). Catalysed by RHH-type transcriptional regulator, proline utilization regulon repressor / proline dehydrogenase / delta 1-pyrroline-5-carboxylate dehydrogenase: putA.
  L-1-Pyrroline-3-hydroxy-5-carboxylate => L-erythro-4-Hydroxyglutamate. L-1-Pyrroline-3-hydroxy-5-carboxylate + NAD+ + 2 H2O <=> L-erythro-4-Hydroxyglutamate + NADH + H+ (R04444, EC 1.2.1.88). Catalysed by RHH-type transcriptional regulator, proline utilization regulon repressor / proline dehydrogenase / delta 1-pyrroline-5-carboxylate dehydrogenase: putA.
  L-1-Pyrroline-3-hydroxy-5-carboxylate => L-erythro-4-Hydroxyglutamate. L-1-Pyrroline-3-hydroxy-5-carboxylate + NADP+ + 2 H2O <=> L-erythro-4-Hydroxyglutamate + NADPH + H+ (R04445, EC 1.2.1.88). Catalysed by RHH-type transcriptional regulator, proline utilization regulon repressor / proline dehydrogenase / delta 1-pyrroline-5-carboxylate dehydrogenase: putA.
  Peptide => L-Proline. Peptide + H2O <=> L-Proline + Peptide (R00135, EC 3.4.11.5). Catalysed by proline iminopeptidase: pip (LGT41_0004490).

Name of this pathway: Arginine and proline metabolism - Abyssibius alkaniclasticus
KEGG pathway aalk00330
Class: Metabolism > Amino acid metabolism

## Modules complete in this genome
  Polyamine biosynthesis, arginine => ornithine => putrescine (M00134)
  Proline biosynthesis, glutamate => proline (M00015)
  Proline degradation, proline => glutamate (M00970)
